S-adenosylmethioninamine biosynthesis in Sphingobium ummariense RL-3

Class: Amine and polyamine biosynthesis. Proteins placed by automatic annotation (unreviewed entries).

Sub-pathway: S-adenosylmethioninamine from S-adenosyl-L-methionine
Step 1 of 1: adenosylmethionine decarboxylase (EC 4.1.1.50). Genes: speH (M529_23160, T0JZ72)
  S-adenosyl-L-methionine + H(+) = S-adenosyl 3-(methylsulfanyl)propylamine + CO2 [RHEA:15981]
